L-arginine degradation via ADI pathway in Streptomyces formicae

Class: Amino-acid degradation. Proteins placed by automatic annotation (unreviewed entries).

Sub-pathway: carbamoyl phosphate from L-arginine
Step 1 of 2: arginine deiminase (EC 3.5.3.6). Genes: arcA (KY5_6117, A0A291QI64)
  L-arginine + H2O = L-citrulline + NH4(+) [RHEA:19597]
